# Tryptophan metabolism - Clostridium estertheticum
KEGG pathway ceu00380
Organism: Clostridium estertheticum (Prokaryotes > Bacteria > Clostridia > Clostridium)
The steps and any description are KEGG's general ones. This genome's genes are matched to them by orthology.
Class: Metabolism > Amino acid metabolism

## Reactions
L-Formylkynurenine => L-Kynurenine. L-Formylkynurenine + H2O <=> Formate + L-Kynurenine (R01959, EC 3.5.1.9). Catalysed by arylformamidase: A7L45_06325.
L-Tryptophan => Indole. L-Tryptophan + H2O <=> Indole + Pyruvate + Ammonia (R00673, EC 4.1.99.1). Catalysed by tryptophanase: A7L45_03865.
Indole-3-acetaldehyde => Indole-3-acetate. Indole-3-acetaldehyde + NAD+ + H2O <=> Indole-3-acetate + NADH + H+ (R02678, EC 1.2.1.3). Catalysed by aldehyde dehydrogenase (NAD+): A7L45_02780.
Formylanthranilate => Anthranilate. Formylanthranilate + H2O <=> Formate + Anthranilate (R00988, EC 3.5.1.9). Catalysed by arylformamidase: A7L45_06325.
2-Oxoadipate => Glutaryl-CoA. 2-Oxoadipate + CoA + NAD+ <=> Glutaryl-CoA + CO2 + NADH + H+ (R01933, EC 1.2.1.-). Catalysed by dihydrolipoyl dehydrogenase: A7L45_15515.
Acetoacetyl-CoA => Acetyl-CoA. 2 Acetyl-CoA <=> CoA + Acetoacetyl-CoA (R00238, EC 2.3.1.9). Catalysed by acetyl-CoA C-acetyltransferase: A7L45_02400, A7L45_14970.
5-Hydroxy-N-formylkynurenine => 5-Hydroxykynurenine. 5-Hydroxy-N-formylkynurenine + H2O <=> 5-Hydroxykynurenine + Formate (R04911, EC 3.5.1.9). Catalysed by arylformamidase: A7L45_06325.
5-Hydroxyindoleacetaldehyde => 5-Hydroxyindoleacetate. 5-Hydroxyindoleacetaldehyde + NAD+ + H2O <=> 5-Hydroxyindoleacetate + H+ + NADH (R04903, EC 1.2.1.3). Catalysed by aldehyde dehydrogenase (NAD+): A7L45_02780.
